A KEGG organism pathway
Organism: Thioclava electrotropha (Prokaryotes > Bacteria > Alphaproteobacteria > Thioclava)
Projected from a reference pathway through KEGG orthologs, so not all of it need apply to this organism.

[Reactions]
  UDP-N-acetyl-alpha-D-glucosamine => UDP-N-acetyl-3-(1-carboxyvinyl)-D-glucosamine. Phosphoenolpyruvate + UDP-N-acetyl-alpha-D-glucosamine <=> UDP-N-acetyl-3-(1-carboxyvinyl)-D-glucosamine + Orthophosphate (R00660, EC 2.5.1.7). Catalysed by UDP-N-acetylglucosamine 1-carboxyvinyltransferase: murA (AKL02_003080).
  UDP-N-acetylmuramate => UDP-N-acetylmuramoyl-L-alanine. ATP + UDP-N-acetylmuramate + L-Alanine <=> ADP + Orthophosphate + UDP-N-acetylmuramoyl-L-alanine (R03193, EC 6.3.2.8). Catalysed by UDP-N-acetylmuramate--alanine ligase: AKL02_013235.
  UDP-N-acetylmuramoyl-L-alanine => UDP-N-acetylmuramoyl-L-alanyl-D-glutamate. ATP + UDP-N-acetylmuramoyl-L-alanine + D-Glutamate <=> ADP + Orthophosphate + UDP-N-acetylmuramoyl-L-alanyl-D-glutamate (R02783, EC 6.3.2.9). Catalysed by UDP-N-acetylmuramoylalanine--D-glutamate ligase: AKL02_007010.
  UDP-N-acetylmuramoyl-L-alanyl-gamma-D-glutamyl-L-lysine + D-Alanyl-D-alanine => UDPMurNAc(oyl-L-Ala-D-gamma-Glu-L-Lys-D-Ala-D-Ala). ATP + UDP-N-acetylmuramoyl-L-alanyl-gamma-D-glutamyl-L-lysine + D-Alanyl-D-alanine <=> ADP + Orthophosphate + UDPMurNAc(oyl-L-Ala-D-gamma-Glu-L-Lys-D-Ala-D-Ala) (R04573, EC 6.3.2.10). Catalysed by UDP-N-acetylmuramoyl-tripeptide--D-alanyl-D-alanine ligase: murF (AKL02_006995), AKL02_020435.
  UDPMurNAc(oyl-L-Ala-D-gamma-Glu-L-Lys-D-Ala-D-Ala) + di-trans,poly-cis-Undecaprenyl phosphate => MurAc(oyl-L-Ala-D-gamma-Glu-L-Lys-D-Ala-D-Ala)-diphospho-undecaprenol. UDPMurNAc(oyl-L-Ala-D-gamma-Glu-L-Lys-D-Ala-D-Ala) + di-trans,poly-cis-Undecaprenyl phosphate <=> UMP + MurAc(oyl-L-Ala-D-gamma-Glu-L-Lys-D-Ala-D-Ala)-diphospho-undecaprenol (R05629, EC 2.7.8.13). Catalysed by phospho-N-acetylmuramoyl-pentapeptide-transferase: AKL02_007000.
  MurAc(oyl-L-Ala-D-gamma-Glu-L-Lys-D-Ala-D-Ala)-diphospho-undecaprenol => Undecaprenyl-diphospho-N-acetylmuramoyl-(N-acetylglucosamine)-L-alanyl-gamma-D-glutamyl-L-lysyl-D-alanyl-D-alanine. MurAc(oyl-L-Ala-D-gamma-Glu-L-Lys-D-Ala-D-Ala)-diphospho-undecaprenol + UDP-N-acetyl-alpha-D-glucosamine <=> Undecaprenyl-diphospho-N-acetylmuramoyl-(N-acetylglucosamine)-L-alanyl-gamma-D-glutamyl-L-lysyl-D-alanyl-D-alanine + UDP (R05662, EC 2.4.1.227). Catalysed by UDP-N-acetylglucosamine--N-acetylmuramyl-(pentapeptide) pyrophosphoryl-undecaprenol N-acetylglucosamine transferase: AKL02_013240.
  UDP-N-acetylmuramoyl-L-alanyl-D-glutamate => UDP-N-acetylmuramoyl-L-alanyl-gamma-D-glutamyl-meso-2,6-diaminopimelate. ATP + UDP-N-acetylmuramoyl-L-alanyl-D-glutamate + meso-2,6-Diaminoheptanedioate <=> ADP + Orthophosphate + UDP-N-acetylmuramoyl-L-alanyl-gamma-D-glutamyl-meso-2,6-diaminopimelate (R02788, EC 6.3.2.13). Catalysed by UDP-N-acetylmuramoyl-L-alanyl-D-glutamate--2,6-diaminopimelate ligase: AKL02_006990.
  UDP-N-acetylmuramoyl-L-alanyl-gamma-D-glutamyl-meso-2,6-diaminopimelate + D-Alanyl-D-alanine => UDP-N-acetylmuramoyl-L-alanyl-D-glutamyl-6-carboxy-L-lysyl-D-alanyl-D-alanine. ATP + UDP-N-acetylmuramoyl-L-alanyl-gamma-D-glutamyl-meso-2,6-diaminopimelate + D-Alanyl-D-alanine <=> ADP + Orthophosphate + UDP-N-acetylmuramoyl-L-alanyl-D-glutamyl-6-carboxy-L-lysyl-D-alanyl-D-alanine (R04617, EC 6.3.2.10). Catalysed by UDP-N-acetylmuramoyl-tripeptide--D-alanyl-D-alanine ligase: murF, AKL02_020435.
  UDP-N-acetylmuramoyl-L-alanyl-D-glutamyl-6-carboxy-L-lysyl-D-alanyl-D-alanine + di-trans,poly-cis-Undecaprenyl phosphate => Undecaprenyl-diphospho-N-acetylmuramoyl-L-alanyl-D-glutamyl-meso-2,6-diaminopimeloyl-D-alanyl-D-alanine. UDP-N-acetylmuramoyl-L-alanyl-D-glutamyl-6-carboxy-L-lysyl-D-alanyl-D-alanine + di-trans,poly-cis-Undecaprenyl phosphate <=> UMP + Undecaprenyl-diphospho-N-acetylmuramoyl-L-alanyl-D-glutamyl-meso-2,6-diaminopimeloyl-D-alanyl-D-alanine (R05630, EC 2.7.8.13). Catalysed by phospho-N-acetylmuramoyl-pentapeptide-transferase: AKL02_007000.
  Undecaprenyl-diphospho-N-acetylmuramoyl-L-alanyl-D-glutamyl-meso-2,6-diaminopimeloyl-D-alanyl-D-alanine => Undecaprenyl-diphospho-N-acetylmuramoyl-(N-acetylglucosamine)-L-alanyl-D-glutamyl-meso-2,6-diaminopimeloyl-D-alanyl-D-alanine. Undecaprenyl-diphospho-N-acetylmuramoyl-L-alanyl-D-glutamyl-meso-2,6-diaminopimeloyl-D-alanyl-D-alanine + UDP-N-acetyl-alpha-D-glucosamine <=> Undecaprenyl-diphospho-N-acetylmuramoyl-(N-acetylglucosamine)-L-alanyl-D-glutamyl-meso-2,6-diaminopimeloyl-D-alanyl-D-alanine + UDP (R05032, EC 2.4.1.227). Catalysed by UDP-N-acetylglucosamine--N-acetylmuramyl-(pentapeptide) pyrophosphoryl-undecaprenol N-acetylglucosamine transferase: AKL02_013240.
  D-Alanine <=> D-Alanyl-D-alanine. ATP + 2 D-Alanine <=> ADP + Orthophosphate + D-Alanyl-D-alanine (R01150, EC 6.3.2.4). Catalysed by D-alanine-D-alanine ligase: AKL02_013215.
  trans,trans-Farnesyl diphosphate => di-trans,poly-cis-Undecaprenyl diphosphate. trans,trans-Farnesyl diphosphate + 8 Isopentenyl diphosphate <=> di-trans,poly-cis-Undecaprenyl diphosphate + 8 Diphosphate (R06447, EC 2.5.1.31). Catalysed by undecaprenyl diphosphate synthase: uppS (AKL02_010815).
  di-trans,poly-cis-Undecaprenyl diphosphate => di-trans,poly-cis-Undecaprenyl phosphate. di-trans,poly-cis-Undecaprenyl diphosphate + H2O <=> di-trans,poly-cis-Undecaprenyl phosphate + Orthophosphate (R05627, EC 3.6.1.27). Catalysed by undecaprenyl-diphosphatase: AKL02_000090.

[Other genes on the map]
  mtgA (AKL02_000060): monofunctional biosynthetic peptidoglycan transglycosylase [K03814; EC 2.4.99.28]
  AKL02_012020: PBP1A family penicillin-binding protein [K05366; EC 2.4.99.28, 3.4.16.4]
  AKL02_013245: cell division protein FtsW [K03588; EC 2.4.99.28]
  rodA (AKL02_015380): rod shape-determining protein RodA [K05837; EC 2.4.99.28]
  mrdA (AKL02_015375): penicillin-binding protein 2 [K05515; EC 3.4.16.4]
  AKL02_006985: penicillin-binding protein 2 [K03587; EC 3.4.16.4]
  AKL02_014325: D-alanyl-D-alanine carboxypeptidase [K07258; EC 3.4.16.4]
  dacB (AKL02_016540): D-alanyl-D-alanine carboxypeptidase/D-alanyl-D-alanine-endopeptidase [K07259; EC 3.4.16.4, 3.4.21.-]

The pathway described above: Peptidoglycan biosynthesis - Thioclava electrotropha
KEGG pathway tec00550
Class: Metabolism > Glycan biosynthesis and metabolism
